AMP biosynthesis via salvage pathway in Paracoccus onubensis

Class: Purine metabolism. Proteins placed by automatic annotation (unreviewed entries).

Sub-pathway: AMP from ADP
Step 1 of 1: adenylate kinase (EC 2.7.4.3). Genes: adk (D3P04_18900, A0A418SP64)
  AMP + ATP = 2 ADP [RHEA:12973]

Sub-pathway: AMP from adenine
Step 1 of 1: adenine phosphoribosyltransferase (EC 2.4.2.7). Genes: apt (D3P04_22655, A0A418SLQ8)
  AMP + diphosphate = 5-phospho-alpha-D-ribose 1-diphosphate + adenine [RHEA:16609]
